# Protein homeostasis > protein quality control > ribosome-associated chaperone activities > co-chaperone (ZRF)

Organism: Dioscorea dumetorum
Source: MapMan bin assignment (PLAZA 5.0)

Genes assigned to this bin (2):
- DDU009G0001
- DDU256G0045

Identifier: 19.1.2.3
Parent bin: Protein homeostasis > protein quality control > ribosome-associated chaperone activities
